Clusters of the STRING functional association network
Organism: Methanothermobacter marburgensis str. Marburg
Each line gives the genes, then the name.

argS, thrS, gatA, leuS, ADL57710.1, topA, alaS, tyrS, gltX, aspS, hisS, asnB, gatC, metS, gatD, gatE, pheS2, valS, pheT, gatB, ileS -> Aminoacyl-tRNA biosynthesis
argS, thrS, leuS, alaS, tyrS, gltX, hisS, metS, valS, ileS -> Aminoacyl-tRNA synthetase, class I, conserved site, and tRNA-binding
thrS, alaS, tyrS, hisS, valS -> aminoacyl-tRNA editing activity, and tRNA synthetases class I (W and Y)
argS, leuS, gltX, metS, ileS -> Aminoacyl-tRNA synthetase, class Ia, anticodon-binding
gatA, aspS, gatC, gatD, gatE, gatB -> glutaminyl-tRNA synthase (glutamine-hydrolyzing) activity, and OB-fold nucleic acid binding domain
pfdA, ADL57809.1, ADL57810.1, ADL57812.1, thsA, pfdB -> Mixed, incl. Prefoldin, and Thermosome, archaeal
thiI, ADL58045.1, dphB, trm, ADL59274.1, pus10 -> THUMP domain, and Peptidyl-diphthamide metabolic process
ADL57625.1, ADL58291.1, ADL58292.1, fno, endA, trpS, ADL58297.1, thrC, ADL58299.1, ADL58307.1, rpoE1, rpoE2, ADL58311.1, rps27ae, ADL58315.1, ADL58712.1, dnaG, ADL58891.1 -> Mixed, incl. EKC/KEOPS complex, and PIN domain
ADL58307.1, rpoE1, rpoE2, ADL58311.1, rps27ae -> Mixed, incl. Coenzyme A biosynthesis, and Small-subunit processome
endA, trpS, ADL58297.1, thrC, dnaG -> Mixed, incl. poly(A) binding, and Threonine biosynthesis
cdc61, lig, cdc62, fen, mcm, ADL58252.1, ADL58256.1, rfcL, rfcS, uvrC, uvrB, uvrA, pcrA1, pcrA2, ADL58522.1, mre11, ADL58535.1, priA, priB, nth, top6B, top6A, nfo, pol, ADL59260.1, pcnA, ADL59292.1, radA, ADL59339.1, polB -> DNA replication, and DNA repair
cdc61, lig, cdc62, fen, mcm, ADL58252.1, ADL58256.1, rfcL, rfcS, ADL58522.1, mre11, ADL58535.1, priA, priB, nth, top6B, top6A, nfo, pol, pcnA, ADL59292.1, radA, ADL59339.1, polB -> DNA replication, and DNA-(apurinic or apyrimidinic site) endonuclease activity
cdc61, cdc62, fen, mcm, ADL58252.1, rfcL, rfcS, ADL58522.1, mre11, priA, priB, top6B, top6A, pol, pcnA, radA, ADL59339.1, polB -> DNA replication, and Double-strand break repair
cdc61, cdc62, fen, mcm, ADL58252.1, rfcL, rfcS, priA, priB, pol, pcnA, polB -> DNA replication
fen, ADL58252.1, priA, priB, pol, pcnA, polB -> DNA replication
lig, ADL58256.1, ADL58535.1, nth, nfo, ADL59292.1 -> Base excision repair
uvrC, uvrB, uvrA, pcrA1, pcrA2, ADL59260.1 -> Nucleotide excision repair
rpn4, ADL58657.1, ADL58659.1, ADL58660.1, rnp2, rnp3, ADL58670.1 -> Mixed, incl. Ribonuclease P complex, and RNA binding
ADL57622.1, polA, mptE, ADL57842.1, ADL57852.1, ADL57854.1, ADL57932.1, mptD, ADL59076.1, ADL59261.1, ADL59266.1, ADL59268.1, ADL59270.1, ADL59271.1, ADL59279.1, ADL59280.1, ksgA, ADL59282.1, ADL59283.1, ADL59284.1 -> Mixed, incl. Tetrahydromethanopterin metabolic process, and RNA methyltransferase activity
ADL57622.1, polA, mptE, ADL57842.1, ADL57852.1, ADL57854.1, ADL57932.1, mptD, ADL59076.1, ADL59261.1, ADL59266.1 -> Mixed, incl. Tetrahydromethanopterin metabolic process, and Exonuclease
mptE, ADL57842.1, ADL57852.1, ADL57932.1, mptD -> Tetrahydromethanopterin metabolic process, and TGT, patch-forming C2 domain superfamily
ADL59279.1, ADL59280.1, ksgA, ADL59282.1, ADL59283.1, ADL59284.1 -> Mixed, incl. rRNA methylation, and Methyltransferase small domain
ADL58058.1, ADL58060.1, coaD, ADL58062.1, ADL58063.1, ADL58064.1 -> Mixed, incl. Oligosaccharyl transferase STT3 subunit, and Coenzyme A biosynthesis
ADL57687.1, ADL57780.1, ADL57902.1, ADL58234.1, ADL58528.1, ADL58529.1, ADL58530.1, ADL58531.1, ADL58532.1, ADL58533.1, ADL58838.1, ADL59333.1 -> Mixed, incl. Armadillo-type fold, and Chromatin remodeling
ADL57687.1, ADL58528.1, ADL58529.1, ADL58530.1, ADL58531.1 -> Chromatin remodeling, and Domain of unknown function DUF1156
ADL57780.1, ADL57902.1, ADL58234.1, ADL58533.1, ADL58838.1, ADL59333.1 -> Armadillo-type fold, and Tetratricopeptide repeats
ppa, ADL58925.1, ahaD, ahaB, ahaA, ahaF, ahaC, ahaE, ahaK, ahaI, ahaH, gltA, ADL58937.1, ADL58938.1, tiaS, ADL58940.1 -> Oxidative phosphorylation, and Citrate synthase
ahaD, ahaB, ahaA, ahaF, ahaC, ahaE, ahaK, ahaI -> Proton transmembrane transport
gltA, ADL58937.1, ADL58938.1, tiaS, ADL58940.1 -> Mixed, incl. Citrate synthase, and Fatty acid metabolic process
rlmE, ADL57951.1, ADL57952.1, ADL57953.1, ADL59142.1, ADL59143.1, ADL59287.1 -> Mixed, incl. PP-loop family, and rRNA methylation
hisB, trpB1, hisG1, hisH, hisC, ADL57820.1, ahcY, tyrA, trpE, trpG, trpC, trpF, trpB2, trpA, trpD, asp1, ADL57992.1, asp2, dapL, hisG2, argJ, argB, hisD, aroE, hisI, argH, thrA, aroD, ADL58552.1, aroC, aroA, metE, asd, dapB, dapA, lysC, aroH, aroK, hisA, argC, ADL58839.1, ADL58840.1, mfnA, pheA, hom, argG, hisE, dapF, lysA, argD, hisF, glyA -> Cellular amino acid biosynthetic process
hisB, trpB1, hisG1, hisH, hisC, ADL57820.1, tyrA, trpE, trpG, trpC, trpF, trpB2, trpA, trpD, asp1, asp2, dapL, hisG2, argJ, argB, hisD, aroE, hisI, argH, aroD, ADL58552.1, aroC, aroA, asd, dapB, dapA, lysC, aroH, aroK, hisA, argC, mfnA, pheA, argG, hisE, dapF, lysA, argD, hisF, glyA -> Amino-acid biosynthesis, and Tyrosine metabolism
hisB, trpB1, hisG1, hisH, hisC, ADL57820.1, trpE, trpG, trpC, trpF, trpB2, trpA, trpD, dapL, hisG2, argJ, argB, hisD, hisI, argH, ADL58552.1, asd, dapB, dapA, lysC, hisA, argC, argG, hisE, dapF, lysA, argD, hisF, glyA -> Amino-acid biosynthesis
hisB, trpB1, hisG1, hisH, hisC, ADL57820.1, trpE, trpG, trpC, trpF, trpB2, trpA, trpD, hisG2, hisD, hisI, ADL58552.1, hisA, hisE, hisF, glyA -> Histidine biosynthetic process, and Tryptophan biosynthesis
hisB, hisG1, hisH, hisC, hisG2, hisD, hisI, ADL58552.1, hisA, hisE, hisF -> Histidine biosynthetic process
hisB, hisH, hisC, hisD, hisA, hisF -> Histidine metabolism
trpB1, ADL57820.1, trpE, trpG, trpC, trpF, trpB2, trpA, trpD, glyA -> Tryptophan biosynthesis
trpE, trpG, trpC, trpB2, trpD -> Tryptophan biosynthesis
dapL, argJ, argB, argH, asd, dapB, dapA, lysC, argC, argG, dapF, lysA, argD -> Lysine biosynthesis, and Arginine biosynthesis
dapL, asd, dapB, dapA, lysC, dapF, lysA -> Lysine biosynthesis, and Monobactam biosynthesis
